AGORA2 Lactobacillus gasseri ERR1204024: Pyrimidine synthesis
Organism: Lactobacillus gasseri ERR1204024
23 reactions and 16 genes.
Reactions are grouped by the subsystem they have in other AGORA2 strains.

1. Carbamoyl-Phosphate Synthase (Glutamine-Hydrolysing), EC 6.3.5.5
   2 ATP + L-glutamine + H2O + Bicarbonate → 2 ADP + Carbamoyl phosphate + L-glutamate + 2 H+ + phosphate  (cytoplasm)
   Genes: (ERR1204024.contigs.RAST.CDS.1382 or ERR1204024.contigs.RAST.CDS.1297) and (ERR1204024.contigs.RAST.CDS.1298 or ERR1204024.contigs.RAST.CDS.1383)
   Rhea 18636; KEGG R00575; MetaNetX MNXR96485

2. aspartate carbamoyltransferase, EC 2.1.3.2
   L-aspartate + Carbamoyl phosphate → N-Carbamoyl-L-aspartate + H+ + phosphate  (cytoplasm)
   Genes: ERR1204024.contigs.RAST.CDS.1295
   Rhea 20016; KEGG R01397; MetaNetX MNXR96080

3. Dihydroorotase, EC 3.5.2.3
   (S)-dihydroorotate + H2O ⇌ N-Carbamoyl-L-aspartate + H+  (cytoplasm)
   Genes: ERR1204024.contigs.RAST.CDS.1296
   Rhea 24299; KEGG R01993; MetaNetX MNXR97428

4. CTP Synthase (Glutamine), EC 6.3.4.2
   ATP + L-glutamine + H2O + UTP → ADP + CTP + L-glutamate + 2 H+ + phosphate  (cytoplasm)
   Genes: ERR1204024.contigs.RAST.CDS.1802
   Rhea 26429; KEGG R00573; MetaNetX MNXR96945

5. dihydoorotic acid dehydrogenase (quinone8), EC 1.3.5.2
   (S)-dihydroorotate + Ubiquinone-8 → Orotate + Ubiquinol-8  (cytoplasm)
   Genes: unknown gene and ERR1204024.contigs.RAST.CDS.1293
   MetaNetX MNXR68704

6. Orotidine-5-phosphate pyrophosphate phosphoribosyltransferase, EC 2.4.2.10
   Orotate + 5-Phospho-alpha-D-ribose 1-diphosphate → Orotidine 5-phosphate + Diphosphate  (cytoplasm)
   Genes: ERR1204024.contigs.RAST.CDS.1291
   MetaNetX MNXR69599

7. Orotidine-5-Phosphate Decarboxylase, EC 4.1.1.23
   H+ + Orotidine 5-phosphate → CO2 + UMP  (cytoplasm)
   Genes: ERR1204024.contigs.RAST.CDS.1292
   Rhea 11599; KEGG R00965; MetaNetX MNXR102190

8. dihydroorotic acid (menaquinone-8), EC 1.3.5.2
   (S)-dihydroorotate + Menaquinone 8 → Menaquinol 8 + Orotate  (cytoplasm)
   Genes: ERR1204024.contigs.RAST.CDS.1293 and unknown gene
   MetaNetX MNXR26702

9. Uridine Kinase (ATP:Uridine), EC 2.7.1.213, 2.7.1.48
   ATP + Uridine → ADP + H+ + UMP  (cytoplasm)
   Genes: ERR1204024.contigs.RAST.CDS.989
   KEGG R00964; MetaNetX MNXR105162

10. cytidine kinase (dCTP:Cytidine), EC 2.7.1.48
   Cytidine + dCTP → CMP + dCDP + H+  (cytoplasm)
   Genes: ERR1204024.contigs.RAST.CDS.989
   MetaNetX MNXR73903

11. cytidine kinase (dUTP:Cytidine), EC 2.7.1.48
   Cytidine + dUTP → CMP + dUDP + H+  (cytoplasm)
   Genes: ERR1204024.contigs.RAST.CDS.989
   MetaNetX MNXR73904

12. cytidine kinase (dATP:Cytidine), EC 2.7.1.48
   Cytidine + dATP → CMP + dADP + H+  (cytoplasm)
   Genes: ERR1204024.contigs.RAST.CDS.989
   MetaNetX MNXR59265

13. cytidine kinase (dGTP:Cytidine), EC 2.7.1.48
   Cytidine + dGTP → CMP + dGDP + H+  (cytoplasm)
   Genes: ERR1204024.contigs.RAST.CDS.989
   MetaNetX MNXR73843

14. cytidine kinase (dTTP:Cytidine), EC 2.7.1.48
   Cytidine + dTTP → CMP + dTDP + H+  (cytoplasm)
   Genes: ERR1204024.contigs.RAST.CDS.989
   MetaNetX MNXR73844

15. uridine kinase (GTP:Uridine), EC 2.7.1.48
   GTP + Uridine → GDP + H+ + UMP  (cytoplasm)
   Genes: ERR1204024.contigs.RAST.CDS.989
   KEGG R00968; MetaNetX MNXR105163

16. uridine kinase (ITP:Uridine), EC 2.7.1.48
   ITP(3-) + Uridine → H+ + IDP(3-) + UMP  (cytoplasm)
   Genes: ERR1204024.contigs.RAST.CDS.989
   KEGG R00970; MetaNetX MNXR105164

17. uridine kinase (UTP:Uridine), EC 2.7.1.48
   Uridine + UTP → H+ + UDP + UMP  (cytoplasm)
   Genes: ERR1204024.contigs.RAST.CDS.989
   MetaNetX MNXR73712

18. uridine kinase (dCTP:Uridine), EC 2.7.1.48
   dCTP + Uridine → dCDP + H+ + UMP  (cytoplasm)
   Genes: ERR1204024.contigs.RAST.CDS.989
   MetaNetX MNXR73895

19. uridine kinase (dUTP:Uridine), EC 2.7.1.48
   dUTP + Uridine → dUDP + H+ + UMP  (cytoplasm)
   Genes: ERR1204024.contigs.RAST.CDS.989
   MetaNetX MNXR73896

20. uridine kinase (dATP:Uridine), EC 2.7.1.48
   dATP + Uridine → dADP + H+ + UMP  (cytoplasm)
   Genes: ERR1204024.contigs.RAST.CDS.989
   MetaNetX MNXR59266

21. uridine kinase (dGTP:Uridine), EC 2.7.1.48
   dGTP + Uridine → dGDP + H+ + UMP  (cytoplasm)
   Genes: ERR1204024.contigs.RAST.CDS.989
   MetaNetX MNXR73814

22. uridine kinase (dTTP:Uridine), EC 2.7.1.48
   dTTP + Uridine → dTDP + H+ + UMP  (cytoplasm)
   Genes: ERR1204024.contigs.RAST.CDS.989
   MetaNetX MNXR73845

23. yUMP synthetase, EC 4.2.1.70
   alpha-D-Ribose 5-phosphate + uracil ⇌ H2O + Pseudouridine 5-phosphate  (cytoplasm)
   Genes: (ERR1204024.contigs.RAST.CDS.1890 and ERR1204024.contigs.RAST.CDS.1214) or (unknown gene and ERR1204024.contigs.RAST.CDS.1381 and ERR1204024.contigs.RAST.CDS.906 and unknown genes and ERR1204024.contigs.RAST.CDS.701)
   MetaNetX MNXR70083